# Pantothenate and CoA biosynthesis - Candidatus Moranella endobia PCIT
KEGG pathway men00770
Organism: Candidatus Moranella endobia PCIT (Prokaryotes > Bacteria > Enterobacteria > Moranella)
Derived from the reference map by orthology, which does not show that the pathway is active here.
Only part of this genome's gene assignments is listed here.
Class: Metabolism > Metabolism of cofactors and vitamins

[Reactions]
- 3-Methyl-2-oxobutanoic acid => 2-Dehydropantoate. 5,10-Methylenetetrahydrofolate + 3-Methyl-2-oxobutanoic acid + H2O <=> Tetrahydrofolate + 2-Dehydropantoate (R01226, EC 2.1.2.11). Catalysed by 3-methyl-2-oxobutanoate hydroxymethyltransferase: panB (MEPCIT_353).
- (R)-Pantoate + beta-Alanine => Pantothenate. ATP + (R)-Pantoate + beta-Alanine <=> AMP + Diphosphate + Pantothenate (R02473, EC 6.3.2.1). Catalysed by pantoate--beta-alanine ligase: panC (MEPCIT_352).
- CoA + Apo-[acyl-carrier protein] => Acyl-carrier protein + Adenosine 3',5'-bisphosphate. CoA + Apo-[acyl-carrier protein] <=> Adenosine 3',5'-bisphosphate + Acyl-carrier protein (R01625, EC 2.7.8.7). Catalysed by holo-[acyl-carrier protein] synthase: acpS (MEPCIT_005), acpS (MEPCIT_261).
